GUCY2D
Organism: Callithrix jacchus

Ligands in cell-cell communication lists:
- GUCA2B: listed by ConnectomeDB2025; inferred from the human pair; PMID 9698373